Organism: Tolypocladium ophioglossoides CBS 100239. Proteins placed by automatic annotation (unreviewed entries).

Sub-pathway: (S)-3-hydroxy-3-methylglutaryl-CoA from 3-isovaleryl-CoA
Step 2 of 3: methylcrotonoyl-CoA carboxylase (EC 6.4.1.4). Genes: TOPH_07732 (A0A0L0N0R7), TOPH_05423 (A0A0L0N761)
  3-methylbut-2-enoyl-CoA + hydrogencarbonate + ATP = 3-methyl-(2E)-glutaconyl-CoA + ADP + phosphate + H(+) [RHEA:13589]

Pathway: L-leucine degradation (amino-acid degradation) in Tolypocladium ophioglossoides CBS 100239.
